Organism: Szabonella alba. Proteins placed by automatic annotation (unreviewed entries).

Member: ribonucleoside-diphosphate reductase (EC 1.17.4.1). Genes: nrdF (JL811_06270, A0A8K0V6U6), nrdE (JL811_06275, A0A8K0VCW5)
  a 2'-deoxyribonucleoside 5'-diphosphate + [thioredoxin]-disulfide + H2O = a ribonucleoside 5'-diphosphate + [thioredoxin]-dithiol [RHEA:23252]

Pathway: DNA replication (genetic information processing) in Szabonella alba.
